Organism: Companilactobacillus suantsaicola. Proteins placed by automatic annotation (unreviewed entries).

Sub-pathway: D-glyceraldehyde 3-phosphate and glycerone phosphate from D-glucose
Step 2 of 4: glucose-6-phosphate isomerase (EC 5.3.1.9). Genes: pgi (EGT49_07435, A0A4Z0JIM9)
  alpha-D-glucose 6-phosphate = beta-D-fructose 6-phosphate [RHEA:11816]
Step 3 of 4: 6-phosphofructokinase (EC 2.7.1.11). Genes: pfkA (EGT49_00780, A0A4Z0JQL7)
  beta-D-fructose 6-phosphate + ATP = beta-D-fructose 1,6-bisphosphate + ADP + H(+) [RHEA:16109]

Sub-pathway: D-glyceraldehyde 3-phosphate from glycerone phosphate
Step 1 of 1: triose-phosphate isomerase (EC 5.3.1.1). Genes: tpiA (EGT49_00890, A0A4Z0JPX5)
  D-glyceraldehyde 3-phosphate = dihydroxyacetone phosphate [RHEA:18585]

Sub-pathway: pyruvate from D-glyceraldehyde 3-phosphate
Step 2 of 5: phosphoglycerate kinase (EC 2.7.2.3). Genes: pgk (EGT49_00895, A0A4Z0JPS7)
  (2R)-3-phosphoglycerate + ATP = (2R)-3-phospho-glyceroyl phosphate + ADP [RHEA:14801]
Step 3 of 5: phosphoglycerate mutase (2,3-diphosphoglycerate-dependent) (EC 5.4.2.11); phosphoglycerate mutase (2,3-diphosphoglycerate-independent) (EC 5.4.2.12). Genes: gpmA (EGT49_08675, A0A4Z0JKE6), gpmA (EGT49_08755, A0A4Z0JKY8)
  (2R)-2-phosphoglycerate = (2R)-3-phosphoglycerate [RHEA:15901]
Step 4 of 5: phosphopyruvate hydratase (EC 4.2.1.11). Genes: eno (EGT49_00885, A0A4Z0JSB1)
  (2R)-2-phosphoglycerate = phosphoenolpyruvate + H2O [RHEA:10164]
Step 5 of 5: pyruvate kinase (EC 2.7.1.40). Genes: pyk (EGT49_00785, A0A4Z0JT27)
  pyruvate + ATP = phosphoenolpyruvate + ADP + H(+) [RHEA:18157]

Pathway: glycolysis (carbohydrate degradation) in Companilactobacillus suantsaicola.
